Organism: Streptomyces ipomoeae 91-03. Proteins placed by automatic annotation (unreviewed entries).

Sub-pathway: XMP from IMP
Step 1 of 1: IMP dehydrogenase (EC 1.1.1.205). Genes: guaB (STRIP9103_06098, L1KU86)
  IMP + NAD(+) + H2O = XMP + NADH + H(+) [RHEA:11708]

Pathway: XMP biosynthesis via de novo pathway (purine metabolism) in Streptomyces ipomoeae 91-03.
